Propanoate metabolism in Rhodococcus tukisamuensis NBRC 100609
Subsystem of EMBL GEMs Rhodococcus tukisamuensis NBRC 100609, a genome-scale metabolic model of Rhodococcus tukisamuensis NBRC 100609. It holds 3 reactions and 10 genes.
The model file names no subsystems; reactions are grouped by the subsystem or pathway that their identifiers have in BiGG, VMH, KEGG or MetaCyc, so a group may be only a fragment of its pathway.

- ATP + CoA + Propionate (n-C3:0) → AMP + Propanoyl-CoA + Diphosphate in the cytosol. Acetyl-CoA synthase (propionate) (EC 6.2.1.17), encoded by WP_072842944.1 or WP_072845449.1 or WP_072847220.1.
- ATP + Bicarbonate + Propanoyl-CoA → ADP + H+ + (S)-Methylmalonyl-CoA + Phosphate in the cytosol. Propionyl-CoA carboxylase (EC 6.4.1.3), encoded by (WP_072842731.1 and WP_072842843.1) or (WP_072842731.1 and WP_072843662.1) or (WP_072842780.1 and WP_072842843.1) or (WP_072842856.1 and WP_072845819.1).
- CoA + NAD+ + (S)-Methylmalonate semialdehyde → CO2 + NADH + Propanoyl-CoA in the cytosol. (S)-Methylmalonate semialdehyde:NAD+ oxidoreductase (CoA-propanoylating) (EC 1.2.1.27), encoded by WP_072842789.1.